Organism: Baudoinia panamericana UAMH 10762. Proteins placed by automatic annotation (unreviewed entries).

Sub-pathway: L-glutamate from 2-oxoglutarate and L-glutamine (NAD(+) route)
Step 1 of 1: glutamate synthase (NADH) (EC 1.4.1.14). Genes: BAUCODRAFT_475239 (M2NC41)
  2 L-glutamate + NAD(+) = L-glutamine + 2-oxoglutarate + NADH + H(+) [RHEA:13753]

Pathway: L-glutamate biosynthesis via GLT pathway (amino-acid biosynthesis) in Baudoinia panamericana UAMH 10762.
